TRNA-queuosine biosynthesis in Mycolicibacterium chubuense NBB4

Class: tRNA modification. Proteins placed by automatic annotation (unreviewed entries).

Member: tRNA-guanosine(34) preQ1 transglycosylase (EC 2.4.2.29). Genes: tgt (Mycch_4910, I4BQP6)
  7-aminomethyl-7-carbaguanine + guanosine(34) in tRNA = 7-aminomethyl-7-carbaguanosine(34) in tRNA + guanine [RHEA:24104]
